Exchange and demand reactions in Roseiflexus castenholzii DSM 13941
Subsystem of EMBL GEMs Roseiflexus castenholzii DSM 13941, a genome-scale metabolic model of Roseiflexus castenholzii DSM 13941. It holds 123 reactions.

Boundary reactions, extracellular space, both ways: D-Glucose; H2O; 2-Dehydro-D-gluconate; H+; 2 Hydroxymethyl phenol; 2-Phosphoglycolate; 3'-AMP; 3'-cmp; 3'-GMP; 3 Hydroxyphenylacetic acid; 3-Methylbutanoic acid; 3'-UMP; 4-Aminobenzoate; 4-Hydroxybenzaldehyde; Chloride; L-alanine-D-glutamate-meso-2,6-diaminoheptanedioate-D-alanine; Dextrin; L-Arabinose; Alpha-L-Arabinan (3 subunits); L Arabinitol; Acetoacetate; Acetaldehyde; Phosphate; Riboflavin; Ammonium; D-Alanyl-D-alanine; D-Alanine; L-Arginine; Allantoin; Maltose; Maltotriose; Amylose (n=300 repeat units, alpha-1,4-glc); N-Acetyl-D-glucosamine(anhydrous)N-Acetylmuramic acid; D Arabinose; Fe3+; Arbutin; L-Aspartate; Potassium; L-Proline; Beta-Alanine; Cellobiose; Butyrate (n-C4:0); Benzaldehyde; Benzoate; Calcium; Catechol; Cellulose (n=6 repeating units); Choline sulfate; Citrate; Magnesium; Mn2+; Co2+; Zinc; CO2; Coenzyme A; Cu2+; O2; L-Glutamate; Diacetyl; Decanoate (n-C10:0); D-Lactate; Ethanolamine; Fe2+; Formamide; D-Glucose 1-phosphate; Sn-Glycero-3-phosphoethanolamine; D-Galactarate; Galactitol; Reduced glutathione; D-Glucuronate 1-phosphate; D-Glucuronate; Beta-1,3/1,4-glucan (Barley, n=6, Glc beta1->3,4 Glc); Beta-1,3/1,4-glucan (Barley, n=4, Glc beta1->3,4 Glc); Glycerol 3-phosphate; Glycine betaine; Glycogen (n=1500 repeat units) (glc alpha 1,4/6 glc); Glycerol; Oxidized glutathione; Hydrogen peroxide; Hydrogen sulfide; 4-Hydroxyphenylacetate; Hydroquinone; Hexanoate (n-C6:0); Isobutyrate; Myo-Inositol; Alpha L Arabinan; Lactose; Laminaribiose; Mannotetraose; Molybdate; NMN; Nitrite; N Ribosylnicotinamide C11H15N2O5; Undecaprenyl diphosphate galactose-rhamnose-mannose-abequose-acetyl; Octanoate (n-C8:0); Phenylacetic acid; (R)-Pantothenate; Propionate (n-C3:0); Putrescine; Pyridoxine; Sulfate; Urate; Raffinose; Ribitol; Spermidine; Urea; D-Ribose; L-Rhamnose; Salmochelin-S4-Fe-III; Salmochelin-S4; Salicin; D-Sorbitol; D-tartrate; Thiamin; Trimethylamine; Trimethylamine N-oxide; Xylan (4 backbone units, 1 glcur side chain); Xylotriose; D-Xylose; Xylobiose.

Boundary reactions, cytosol, leaves the system: Bis-molybdopterin guanine dinucleotide; Heme O; Siroheme.